A KEGG organism pathway
Organism: Chaetura pelagica (chimney swift) (Eukaryotes > Animals > Birds > other Neoaves)
Genes are placed on KEGG's reference pathway by orthology. The organism may not use every step.

Interactions and regulation (reference wiring, genes placed by orthology):
* Key: -> activation, -| inhibition, => induced expression, =| repressed expression, --- binding, -+- dissociation, ..> indirect effect, -/- lost interaction, ... state change.
* RSPO1 group (RSPO1, RSPO2, RSPO3, RSPO4) is linked to LGR4/LGR5/LGR6 (relation type not given)
* RSPO1 group -| RNF43; ZNRF3
* ZNRF3 -| FZD2 group (FZD2, FZD3, FZD4, FZD5, FZD6, FZD1, FZD7, FZD9, FZD10)
* FZD2 group ..> DVL3/DVL1
* DVL3/DVL1 -| GSK3B
* DVL3/DVL1 --- CSNK2A2/CSNK2A1
* GSK3B -| CTNNB1 (phosphorylation)
* CTNNB1 -> TCF7 group (TCF7, TCF7L1, TCF7L2, LEF1)
* TCF7 group => MYC; JUN; CCND1/CCND2/CCND3; PPARD; MMP7
* RNF43 -| FZD2 group
* CER1 -| WNT2 group (WNT2, WNT2B, WNT3A, WNT3, WNT4, WNT5A, WNT5B, WNT6, WNT7A, WNT7B, WNT8B, WNT9A, WNT9B, WNT10A, WNT11, WNT16, 104386965 [WNT8], 104387833 [WNT11])
* WNT2 group -> FZD2 group; LRP5/LRP6
* LRP5/LRP6 --- FZD2 group
* NOTUM -| WNT2 group
* SERPINF1 -| LRP5/LRP6
* SFRP1 group (SFRP1, SFRP2, FRZB, SFRP4, SFRP5) -| WNT2 group; FZD2 group
* PRKACB --- PSEN1
* PRKACB -| GSK3B
* PRKACB phosphorylates CTNNB1
* PSEN1 -> CTNNB1
* CSNK1A1 --- AXIN1/AXIN2; CTNNB1
* AXIN1/AXIN2 --- CSNK1E; DVL3/DVL1; GSK3B; 104384772 [APC]; CTNNB1
* 104384772 [APC] --- CTNNB1; DVL3/DVL1
* LZTS2 -| CTNNB1
* MAP3K7 phosphorylates NLK
* NLK -| TCF7 group (phosphorylation)
* SIRT1 -| CTNNB1
* RUVBL1 --- TCF7 group; CTNNB1
* SMAD4 -> TCF7 group
* CREBBP/EP300 --- TCF7 group
* WIF1 -| WNT2 group
* DKK2 -| LRP5/LRP6
* SOST -| LRP5/LRP6
* BAMBI -> LRP5/LRP6; FZD2 group (binding/association)
* BAMBI -> DVL3/DVL1
* APCDD1L/APCDD1 -| WNT2 group; LRP5/LRP6
* NKD1 -> DVL3/DVL1
* NKD1 -| DVL3/DVL1
* DVL3/DVL1 ..> RAC1/RAC2/RAC3
* DVL3/DVL1 --- VANGL1/VANGL2; PRICKLE1/PRICKLE2
* PRICKLE1/PRICKLE2 --- VANGL1/VANGL2
* RAC1/RAC2/RAC3 -> MAPK10/MAPK8/MAPK9
* SENP2 -| DVL3/DVL1
* 104384772 [APC] --- SKP1
* SKP1 --- TBL1XR1/TBL1X
* TBL1XR1/TBL1X --- 104384772 [APC]
* TBL1XR1/TBL1X ubiquitinates CTNNB1
* SIAH1 --- CACYBP; CTNNB1
* CACYBP --- SKP1
* FBXW11/BTRC ubiquitinates CTNNB1
* FBXW11/BTRC --- SKP1
* SKP1 --- CUL1
* CUL1 --- RBX1
* CTNNBIP1 -| CTNNB1
* CTBP1/CTBP2/104385076 [CTBP] -| TCF7 group
* TLE4 group (TLE4, TLE1, TLE2, 104392429 [GRO], 104398301 [GRO]) -| TCF7 group
* CTNND2 -| TCF7 group
* RHOA ..> MAPK10/MAPK8/MAPK9
* RHOA -+- DAAM2/DAAM1
* RHOA -> ROCK2
* DAAM2/DAAM1 --- DVL3/DVL1
* WNT11/104387833 [WNT11] -> FZD2 group
* FZD2 group --- GPC4; ROR1/ROR2; RYK
* INVS --- DVL3/DVL1
* WNT5A/WNT5B -> FZD2 group
* FZD2 group ..> PLCB2/PLCB4/PLCB1
* PLCB2/PLCB4/PLCB1 is linked to CAMK2G group (CAMK2G, CAMK2B, CAMK2A, CAMK2D), PPP3CB group (PPP3CB, PPP3CC, PPP3CA, PPP3R1) and PRKCA/PRKCB via Calcium cation
* PPP3CB group dephosphorylates NFATC1/NFATC2/NFATC3

Genes:
* WNT2 (104394690): protein Wnt-2 [K00182]
* WNT2B (104392438): protein Wnt-2b [K00182]
* WNT3A (104385953): protein Wnt-3a [K00312]
* WNT3 (104398730): proto-oncogene Wnt-3 [K00312]
* WNT4 (104390635): protein Wnt-4 [K00408]
* WNT5A (104384964): protein Wnt-5a [K00444]
* WNT5B (104386582): LOW QUALITY PROTEIN: protein Wnt-5b [K00444]
* WNT6 (104387335): protein Wnt-6 [K00445]
* WNT7A (104397852): protein Wnt-7a [K00572]
* WNT7B (104393469): protein Wnt-7b isoform X1 [K00572]
* WNT8B (104391485): protein Wnt-8b [K00714]
* 104386965: LOW QUALITY PROTEIN: protein Wnt-8c-like [K00714]
* WNT9A (104385941): protein Wnt-9a [K01064]
* WNT9B (104398736): protein Wnt-9b [K01064]
* WNT10A (104387488): protein Wnt-10a [K01357]
* WNT11 (104397236): protein Wnt-11 [K01384]
* 104387833: protein Wnt-11b-like [K01384]
* WNT16 (104394696): protein Wnt-16 [K01558]
* CER1 (104392517): cerberus [K01645]
* NOTUM (104398569): protein notum homolog [K19882; EC 3.1.1.98]
* WIF1 (104388825): wnt inhibitory factor 1 [K01691]
* SOST (104385641): sclerostin [K16834]
* DKK2 (104394495): dickkopf-related protein 2 [K02165]
* SERPINF1 (104386497): pigment epithelium-derived factor [K19614]
* SFRP1 (104384884): secreted frizzled-related protein 1 [K02166]
* SFRP2 (104387264): secreted frizzled-related protein 2 [K02176]
* FRZB (104397421): secreted frizzled-related protein 3 [K25481]
* SFRP4 (104392727): secreted frizzled-related protein 4 [K02185]
* SFRP5 (104390932): secreted frizzled-related protein 5 [K02222]
* RSPO1 (104387892): R-spondin-1 [K19471]
* RSPO2 (104396676): R-spondin-2 [K23097]
* RSPO3 (104390032): R-spondin-3 [K23098]
* RSPO4 (104392865): R-spondin-4 [K23099]
* LGR4 (104394644): leucine-rich repeat-containing G-protein coupled receptor 4 [K04309]
* LGR5 (104388801): leucine-rich repeat-containing G-protein coupled receptor 5 [K04308]
* LGR6 (104390494): leucine-rich repeat-containing G-protein coupled receptor 6 [K08399]
* RNF43 (104391008): E3 ubiquitin-protein ligase RNF43 [K15694; EC 2.3.2.27]
* ZNRF3 (104389184): E3 ubiquitin-protein ligase ZNRF3 [K16273; EC 2.3.2.27]
* FZD1 (104392198): frizzled-1 [K02432]
* FZD7 (104397425): frizzled-7 [K02432]
* FZD2 (104387017): frizzled-2 [K02235]
* FZD3 (104392749): frizzled-3 [K02329]
* FZD4 (104394776): frizzled-4 [K02354]
* FZD5 (104397374): frizzled-5 [K02375]
* FZD6 (104396669): frizzled-6 [K02376]
* FZD9 (104390996): frizzled-9 [K02842]
* FZD10 (104388769): frizzled-10 [K02842]
* LRP5 (104387647): low-density lipoprotein receptor-related protein 5 isoform X1 [K03068]
* LRP6 (104393472): LOW QUALITY PROTEIN: low-density lipoprotein receptor-related protein 6 [K03068]
* BAMBI (104397054): BMP and activin membrane-bound inhibitor homolog [K10162]
* APCDD1L (104389712): protein APCDD1-like [K25812]
* APCDD1 (104396959): protein APCDD1 [K25812]
* CSNK1E (104394025): casein kinase I isoform epsilon [K08960; EC 2.7.11.1]
* CCDC88C (104394192): protein Daple [K25811]
* DVL3 (104390418): segment polarity protein dishevelled homolog DVL-3 [K02353]
* DVL1 (104395563): segment polarity protein dishevelled homolog DVL-1 [K02353]
* CSNK2A2 (104394757): casein kinase II subunit alpha' [K03097; EC 2.7.11.1]
* CSNK2A1 (104392863): casein kinase II subunit alpha isoform X1 [K03097; EC 2.7.11.1]
* NKD1 (104388568): protein naked cuticle homolog 1 [K03213]
* SENP2 (104392149): sentrin-specific protease 2 [K03345; EC 3.4.22.68]
* GSK3B (104389283): glycogen synthase kinase-3 beta [K03083; EC 2.7.11.26]
* CTNNB1 (104385619): catenin beta-1 [K02105]
* AXIN1 (104386820): axin-1 [K02157]
* AXIN2 (104393315): LOW QUALITY PROTEIN: axin-2 [K04385]
* 104384772: adenomatous polyposis coli protein-like [K02085]
* CSNK1A1 (104392635): casein kinase I isoform alpha [K08957; EC 2.7.11.1]
* TCF7 (104386840): transcription factor 7 [K02620]
* TCF7L1 (104392687): transcription factor 7-like 1 [K04490]
* TCF7L2 (104397916): transcription factor 7-like 2 [K04491]
* LEF1 (104394492): LOW QUALITY PROTEIN: lymphoid enhancer-binding factor 1 [K04492]
* LZTS2 (104390950): leucine zipper putative tumor suppressor 2 [K26471]
* CTNNBIP1 (104395455): beta-catenin-interacting protein 1 [K04493]
* CBY1 (104396112): protein chibby homolog 1 [K23402]
* MCC (104389762): colorectal mutant cancer protein [K26734]
* SIRT1 (104386297): NAD-dependent protein deacetylase sirtuin-1 [K11411; EC 2.3.1.286]
* 104385076: C-terminal-binding protein 2-like [K04496; EC 1.1.1.428]
* CTBP1 (104391018): C-terminal-binding protein 1 isoform X1 [K04496; EC 1.1.1.428]
* CTBP2 (104392468): C-terminal-binding protein 2 [K04496; EC 1.1.1.428]
* TLE4 (104386794): transducin-like enhancer protein 4 [K04497]
* 104392429: transducin-like enhancer protein 1 [K04497]
* TLE1 (104397485): transducin-like enhancer protein 1 [K04497]
* TLE2 (104397508): transducin-like enhancer protein 2 [K04497]
* 104398301: transducin-like enhancer protein 3 [K04497]
* CTNND2 (104391998): catenin delta-2 [K23491]
* CREBBP (104386837): LOW QUALITY PROTEIN: CREB-binding protein [K04498; EC 2.3.1.48]
* EP300 (104387577): LOW QUALITY PROTEIN: histone acetyltransferase p300 [K04498; EC 2.3.1.48]
* RUVBL1 (104392231): ruvB-like 1 [K04499; EC 5.6.2.4]
* SMAD4 (104398386): mothers against decapentaplegic homolog 4 [K04501]
* SMAD3 (104386652): mothers against decapentaplegic homolog 3 [K23605]
* MAP3K7 (104391251): mitogen-activated protein kinase kinase kinase 7 isoform X1 [K04427; EC 2.7.11.25]
* NLK (104396205): serine/threonine-protein kinase NLK [K04468; EC 2.7.11.24]
* MYC (104392843): myc proto-oncogene protein [K04377]
* JUN (104385160): transcription factor AP-1 [K04448]
* CCND1 (104397465): G1/S-specific cyclin-D1 [K04503]
* CCND2 (104397228): G1/S-specific cyclin-D2 [K10151]
* CCND3 (104397134): G1/S-specific cyclin-D3 [K10152]
* CCN4 (104393994): WNT1-inducible-signaling pathway protein 1 isoform X1 [K22471]
* PPARD (104397157): peroxisome proliferator-activated receptor delta isoform X1 [K04504]
* MMP7 (104390310): matrilysin [K01397; EC 3.4.24.23]
* PSEN1 (104390575): presenilin-1 isoform X1 [K04505; EC 3.4.23.-]
* PRKACB (104396726): cAMP-dependent protein kinase catalytic subunit beta isoform X1 [K04345; EC 2.7.11.11]
* SIAH1 (104388575): E3 ubiquitin-protein ligase SIAH1 [K04506; EC 2.3.2.27]
* CACYBP (104386147): calcyclin-binding protein [K04507]
* SKP1 (104386829): S-phase kinase-associated protein 1 [K03094]
* TBL1XR1 (104390083): F-box-like/WD repeat-containing protein TBL1XR1 [K04508]
* TBL1X (104394983): F-box-like/WD repeat-containing protein TBL1X [K04508]
* FBXW11 (104395724): F-box/WD repeat-containing protein 11 [K03362]
* BTRC (104390874): F-box/WD repeat-containing protein 1A [K03362]
* CUL1 (104392173): cullin-1 [K03347]
* RBX1 (104387596): E3 ubiquitin-protein ligase RBX1 [K03868; EC 2.3.2.32]
* GPC4 (104390521): glypican-4 [K08110]
* ROR1 (104397954): tyrosine-protein kinase transmembrane receptor ROR1 [K05122; EC 2.7.10.1]
* ROR2 (104386638): tyrosine-protein kinase transmembrane receptor ROR2 [K05123; EC 2.7.10.1]
* RYK (104392147): tyrosine-protein kinase RYK [K05128; EC 2.7.10.1]
* VANGL1 (104389257): vang-like protein 1 [K04510]
* VANGL2 (104394268): vang-like protein 2 isoform X1 [K04510]
* PRICKLE1 (104396440): prickle-like protein 1 [K04511]
* PRICKLE2 (104388189): prickle-like protein 2 [K04511]
* INVS (104385210): inversin [K19626]
* DAAM2 (104387997): disheveled-associated activator of morphogenesis 2 isoform X1 [K04512]
* DAAM1 (104392896): disheveled-associated activator of morphogenesis 1 [K04512]
* RHOA (104384869): transforming protein RhoA [K04513]
* ROCK2 (104395815): rho-associated protein kinase 2 [K17388; EC 2.7.11.39]
* RAC1 (104393800): ras-related C3 botulinum toxin substrate 1 [K04392]
* RAC2 (104395979): ras-related C3 botulinum toxin substrate 2 [K07860]
* RAC3 (104398523): ras-related C3 botulinum toxin substrate 3 [K07861]
* MAPK10 (104385199): mitogen-activated protein kinase 10 isoform X1 [K04440; EC 2.7.11.24]
* MAPK8 (104391113): mitogen-activated protein kinase 8 isoform X1 [K04440; EC 2.7.11.24]
* MAPK9 (104386555): mitogen-activated protein kinase 9 isoform X1 [K04440; EC 2.7.11.24]
* PLCB2 (104385132): 1-phosphatidylinositol 4,5-bisphosphate phosphodiesterase beta-2 [K05858; EC 3.1.4.11]
* PLCB4 (104397182): 1-phosphatidylinositol 4,5-bisphosphate phosphodiesterase beta-4 isoform X1 [K05858; EC 3.1.4.11]
* PLCB1 (104397210): 1-phosphatidylinositol 4,5-bisphosphate phosphodiesterase beta-1 [K05858; EC 3.1.4.11]
* CAMK2G (104391460): calcium/calmodulin-dependent protein kinase type II subunit gamma isoform X1 [K04515; EC 2.7.11.17]
* CAMK2B (104392185): calcium/calmodulin-dependent protein kinase type II subunit beta [K04515; EC 2.7.11.17]
* CAMK2A (104392612): calcium/calmodulin-dependent protein kinase type II subunit alpha isoform X1 [K04515; EC 2.7.11.17]
* CAMK2D (104393372): calcium/calmodulin-dependent protein kinase type II subunit delta [K04515; EC 2.7.11.17]
* PPP3CB (104391470): serine/threonine-protein phosphatase 2B catalytic subunit beta isoform isoform X1 [K04348; EC 3.1.3.16]
* PPP3CC (104388936): serine/threonine-protein phosphatase 2B catalytic subunit gamma isoform [K04348; EC 3.1.3.16]
* PPP3CA (104393667): serine/threonine-protein phosphatase 2B catalytic subunit alpha isoform [K04348; EC 3.1.3.16]
* PPP3R1 (104385054): calcineurin subunit B type 1 [K06268]
* PRKCA (104393313): protein kinase C alpha type [K02677; EC 2.7.11.13]
* PRKCB (104393133): LOW QUALITY PROTEIN: protein kinase C beta type [K19662; EC 2.7.11.13]
* NFATC1 (104398582): nuclear factor of activated T-cells, cytoplasmic 1 [K04446]
* NFATC2 (104389723): nuclear factor of activated T-cells, cytoplasmic 2 [K17332]
* NFATC3 (104394800): nuclear factor of activated T-cells, cytoplasmic 3 [K17333]

Compounds on the reference map, across all species:
Calcium cation

Name of this pathway: Wnt signaling pathway - Chaetura pelagica (chimney swift)
KEGG pathway cpea04310
Class: Environmental Information Processing > Signal transduction

Wnt proteins are secreted morphogens that are required for basic developmental processes, such as cell-fate specification, progenitor-cell proliferation and the control of asymmetric cell division, in many different species and organs. There are at least three different Wnt pathways: the canonical pathway, the planar cell polarity (PCP) pathway and the Wnt/Ca2+ pathway. In the canonical Wnt pathway, the major effect of Wnt ligand binding to its receptor is the stabilization of cytoplasmic beta-catenin through inhibition of the bea-catenin degradation complex. Beta-catenin is then free to enter the nucleus and activate Wnt-regulated genes through its interaction with TCF (T-cell factor) family transcription factors and concomitant recruitment of coactivators. Planar cell polarity (PCP) signaling leads to the activation of the small GTPases RHOA (RAS homologue gene-family member A) and RAC1, which activate the stress kinase JNK (Jun N-terminal kinase) and ROCK (RHO-associated coiled-coil-containing protein kinase 1) and leads to remodelling of the cytoskeleton and changes in cell adhesion and motility. WNT-Ca2+ signalling is mediated through G proteins and phospholipases and leads to transient increases in cytoplasmic free calcium that subsequently activate the kinase PKC (protein kinase C) and CAMKII (calcium calmodulin mediated kinase II) and the phosphatase calcineurin.

Related pathways:
* MAPK signaling pathway; Cell cycle; p53 signaling pathway; Ubiquitin mediated proteolysis; TGF-beta signaling pathway; Focal adhesion; Adherens junction
